Gut microbiome atlas model msp_0346: Propanoate metabolism
Organism: Lachnoclostridium sp. SNUG30386 / [Clostridium] sp. CAG:43 (metagenomic species pangenome msp_0346)
10 reactions.
The model file names no subsystems; reactions are grouped by the subsystem or pathway that their identifiers have in BiGG, VMH, KEGG or MetaCyc, so a group may be only a fragment of its pathway.

reaction | equation | compartment | EC | gene rule | PMID
Propinol adenylate:CoA ligase (AMP-forming) | CoA + Propionyladenylate → AMP + Propionyl-CoA | cytosol | 6.2.1.1, 6.2.1.17 | - | -
acetyl-CoA:phosphate acetyltransferase | Phosphate + H+ + Propionyl-CoA ⇌ CoA + Propionyl phosphate | cytosol | 2.3.1.8 | - | -
ATP:acetate phosphotransferase | ADP + Propionyl phosphate → ATP + H+ + Propionate | cytosol | 2.7.2.1, 2.7.2.15 | - | -
Propanoyl-CoA:(acceptor) 2,3-oxidoreductase | Propionyl-CoA + Electron-transferring flavoprotein ⇌ Acrylyl-CoA + Reduced electron-transferring flavoprotein | cytosol | 1.3.99.3 | - | -
2-oxobutanoate:ferredoxin 2-oxidoreductase (CoA-propanoylating) | CoA + 2-Oxobutyrate + 2 Oxidizedferredoxin ⇌ CO2 + 2 H+ + Propionyl-CoA + 2 Reducedferredoxin | cytosol | 1.2.7.1, 1.2.7.2 | - | -
2-Hydroxybutyrate:NAD+ oxidoreductase | NADH + H+ + 2-Oxobutyrate → NAD + 2-Hydroxybutyrate | cytosol | 1.1.1.27 | - | -
Glycerone-phosphate phospho-lyase | Glycerone-phosphate → Phosphate + H+ + 2-Oxopropanal | cytosol | 4.2.3.3 | - | -
Propanoate:CoA ligase (AMP-forming) | PPi + Propionyladenylate → ATP + H+ + Propionate | cytosol | 6.2.1.1, 6.2.1.17 | - | -
Propane-1,2-diol:NAD+ oxidoreductase | NADH + H+ + L-Lactaldehyde → NAD + 1,2-Propanediol | cytosol | 1.1.1.77 | - | -
Acetyl-CoA:formate C-acetyltransferase | CoA + 2-Oxobutyrate → Formate + Propionyl-CoA | cytosol | 2.3.1.54 | - | -